Lipoate biosynthesis in Crinalium epipsammum PCC 9333

Genome GCF_000317495.1 (Cyanobacteriota); 3 of 3 orthologous groups present.

- LipA, Lipoate synthase (COG0320; EC 2.8.1.8): CRI9333_RS05785 (WP_015202226.1, 324 aa), CRI9333_RS13440 (WP_015203709.1, 292 aa)
  [[Fe-S] cluster scaffold protein carrying a second [4Fe-4S](2+) cluster] + N(6)-octanoyl-L-lysyl-[protein] + 2 oxidized [2Fe-2S]-[ferredoxin] + 2 S-adenosyl-L-methionine + 4 H(+) = [[Fe-S] cluster scaffold protein] + N(6)-[(R)-dihydrolipoyl]-L-lysyl-[protein] + 4 Fe(3+) + 2 hydrogen sulfide + 2 5'-deoxyadenosine + 2 L-methionine + 2 reduced [2Fe-2S]-[ferredoxin]
- LipB, Lipoate-protein ligase B (COG0321; EC 2.3.1.181): CRI9333_RS00890 (WP_015201323.1, 230 aa)
  octanoyl-[ACP] + L-lysyl-[protein] = N(6)-octanoyl-L-lysyl-[protein] + holo-[ACP] + H(+)
- LplA, Lipoate-protein ligase A (COG0095; EC 6.3.1.20): CRI9333_RS21580 (WP_015205281.1, 245 aa)
  L-lysyl-[lipoyl-carrier protein] + (R)-lipoate + ATP = N(6)-[(R)-lipoyl]-L-lysyl-[lipoyl-carrier protein] + AMP + diphosphate + H(+)
